Organism: Pararhodobacter oceanensis. Proteins placed by automatic annotation (unreviewed entries).

Sub-pathway: dinitrogen from nitrate
Step 4 of 4: nitrous-oxide reductase (EC 1.7.2.4). Genes: nosZ (DDE20_01500, A0A2T8HXW4)
  N2 + 2 Fe(III)-[cytochrome c] + H2O = nitrous oxide + 2 Fe(II)-[cytochrome c] + 2 H(+) [RHEA:43108]

Pathway: nitrate reduction (denitrification) (nitrogen metabolism) in Pararhodobacter oceanensis.
